# Toll-like receptor signaling pathway - Bombus affinis (rusty patched bumble bee)
KEGG pathway baff04620
Organism: Bombus affinis (rusty patched bumble bee) (Eukaryotes > Animals > Insects > Hymenoptera)
Derived from the reference map by orthology, which does not show that the pathway is active here.
Class: Organismal Systems > Immune system

Specific families of pattern recognition receptors are responsible for detecting microbial pathogens and generating innate immune responses. Toll-like receptors (TLRs) are membrane-bound receptors identified as homologs of Toll in Drosophila. Mammalian TLRs are expressed on innate immune cells, such as macrophages and dendritic cells, and respond to the membrane components of Gram-positive or Gram-negative bacteria. Pathogen recognition by TLRs provokes rapid activation of innate immunity by inducing production of proinflammatory cytokines and upregulation of costimulatory molecules. TLR signaling pathways are separated into two groups: a MyD88-dependent pathway that leads to the production of proinflammatory cytokines with quick activation of NF-{kappa}B and MAPK, and a MyD88-independent pathway associated with the induction of IFN-beta and IFN-inducible genes, and maturation of dendritic cells with slow activation of NF-{kappa}B and MAPK.

Interactions and regulation (reference wiring, genes placed by orthology)
  Mtl/Rac1/126914568 [RAC1] activates Pi3K92E/Pi3K21B.
  Pi3K92E/Pi3K21B indirectly activates Akt.
  Akt indirectly activates Rel.
  Myd88 activates Fadd and the complex of pll + tub.
  Fadd activates Dredd.
  The complex of pll + tub activates 126914697 [TRAF6].
  126914697 [TRAF6] activates 126922138 [MAP3K7].
  126922138 [MAP3K7] activates IKKbeta, lic and Mkk4/126916776 [MAP2K7] by phosphorylation.
  IKKbeta phosphorylates cact.
  cact inhibits Rel.
  Mkk4/126916776 [MAP2K7] phosphorylates bsk.
  bsk phosphorylates Jra.
  lic phosphorylates 126924699 [P38].
  126924699 [P38] activates Jra.
  Myd88 activates 126914697 [TRAF6].
  126924089 [MAP3K7IP1] binds Tab2 and 126922138 [MAP3K7].
  IKKbeta activates Rel.
  126914697 [TRAF6] activates 126922138 [MAP3K7].
  Dsor1 phosphorylates rl.
  rl activates Jra.
  Myd88 activates pll.
  tub binds 126914697 [TRAF6].
  tub activates pll by phosphorylation.

Genes
  126914568: ras-like GTP-binding protein RhoL isoform X1 [K04392]
  Mtl (126914761): ras-related C3 botulinum toxin substrate 1 [K04392]
  Rac1 (126926009): ras-related protein Rac1 [K04392]
  Pi3K92E (126917385): phosphatidylinositol 4,5-bisphosphate 3-kinase catalytic subunit delta isoform [K00922; EC 2.7.1.153]
  Pi3K21B (126919609): uncharacterized protein LOC126919609 isoform X1 [K02649]
  Akt (126917437): RAC serine/threonine-protein kinase [K04456; EC 2.7.11.1]
  126925792: toll-interacting protein-like [K05402]
  Myd88 (126915996): myeloid differentiation primary response protein MyD88 [K04729]
  Fadd (126913931): fas-associated death domain protein [K02373]
  Dredd (126915901): caspase-8-like [K04398; EC 3.4.22.61]
  tub (126925196): uncharacterized protein LOC126925196 [K04733; EC 2.7.11.1]
  pll (126921366): serine/threonine-protein kinase pelle [K04730; EC 2.7.11.1]
  126914697: TNF receptor-associated factor 6-like isoform X1 [K03175; EC 2.3.2.27]
  126924089: TGF-beta-activated kinase 1 and MAP3K7-binding protein 1-like isoform X1 [K04403]
  Tab2 (126923182): TGF-beta-activated kinase 1 and MAP3K7-binding protein 2-like isoform X1 [K04404]
  126922138: mitogen-activated protein kinase kinase kinase 7-like [K04427; EC 2.7.11.25]
  IKKbeta (126918287): inhibitor of nuclear factor kappa-B kinase subunit beta-like [K07209; EC 2.7.11.10]
  cact (126914408): NF-kappa-B inhibitor cactus [K04734]
  Rel (126921359): nuclear factor NF-kappa-B p100 subunit isoform X1 [K02580]
  Dsor1 (126917747): dual specificity mitogen-activated protein kinase kinase dSOR1 [K04368; EC 2.7.12.2]
  rl (126916004): mitogen-activated protein kinase 1 [K04371; EC 2.7.11.24]
  lic (126923194): dual specificity mitogen-activated protein kinase kinase 3 isoform X1 [K04432; EC 2.7.12.2]
  Mkk4 (126917260): dual specificity mitogen-activated protein kinase kinase 4 [K04430; EC 2.7.12.2]
  126916776: dual specificity mitogen-activated protein kinase kinase hemipterous-like [K04431; EC 2.7.12.2]
  126924699: mitogen-activated protein kinase p38b-like isoform X1 [K04441; EC 2.7.11.24]
  bsk (126916289): uncharacterized protein LOC126916289 isoform X1 [K04440; EC 2.7.11.24]
  Jra (126920213): transcription factor Jun [K04448]
  IKKepsilon (126915547): inhibitor of nuclear factor kappa-B kinase subunit epsilon isoform X1 [K05410; EC 2.7.11.10]
